Organism: Homo sapiens

Predicted complexes listed under this subunit:
[this subunit], WDR73, NMD3, USH1C [Havugimana2012]
TULP1, TULP3, SCO1, [this subunit], TUB, SMYD5, ANKRD54, TTC21B, IFTAP, WDR19, IFT43, IFT140, LYSMD1, IFT122, WDR35, ZKSCAN5 [hu.MAP3]

Subunit: UBA1